IMP biosynthesis via de novo pathway in Paenibacillus glucanolyticus

Class: Purine metabolism. Proteins placed by automatic annotation (unreviewed entries).

Sub-pathway: IMP from 5-formamido-1-(5-phospho-D-ribosyl)imidazole-4-carboxamide
Step 1 of 1: IMP cyclohydrolase (EC 3.5.4.10); phosphoribosylaminoimidazolecarboxamide formyltransferase (EC 2.1.2.3). Genes: purH (AWU65_14260, A0A163K5C0)
  IMP + H2O = 5-formamido-1-(5-phospho-D-ribosyl)imidazole-4-carboxamide [RHEA:18445]
  (6R)-10-formyltetrahydrofolate + 5-amino-1-(5-phospho-beta-D-ribosyl)imidazole-4-carboxamide = 5-formamido-1-(5-phospho-D-ribosyl)imidazole-4-carboxamide + (6S)-5,6,7,8-tetrahydrofolate [RHEA:22192]

Sub-pathway: N(1)-(5-phospho-D-ribosyl)glycinamide from 5-phospho-alpha-D-ribose 1-diphosphate
Step 1 of 2: amidophosphoribosyltransferase (EC 2.4.2.14). Genes: purF (AWU65_14245, A0A163K586)
  5-phospho-beta-D-ribosylamine + L-glutamate + diphosphate = 5-phospho-alpha-D-ribose 1-diphosphate + L-glutamine + H2O [RHEA:14905]
Step 2 of 2: phosphoribosylamine--glycine ligase (EC 6.3.4.13). Genes: purD (AWU65_14265, A0A162CZL3)
  5-phospho-beta-D-ribosylamine + glycine + ATP = N(1)-(5-phospho-beta-D-ribosyl)glycinamide + ADP + phosphate + H(+) [RHEA:17453]

Sub-pathway: N(2)-formyl-N(1)-(5-phospho-D-ribosyl)glycinamide from N(1)-(5-phospho-D-ribosyl)glycinamide (10-formyl THF route)
Step 1 of 1: phosphoribosylglycinamide formyltransferase 1 (EC 2.1.2.2). Genes: purN (AWU65_14255, A0A163K5A1)
  N(1)-(5-phospho-beta-D-ribosyl)glycinamide + (6R)-10-formyltetrahydrofolate = N(2)-formyl-N(1)-(5-phospho-beta-D-ribosyl)glycinamide + (6S)-5,6,7,8-tetrahydrofolate + H(+) [RHEA:15053]

Sub-pathway: N(2)-formyl-N(1)-(5-phospho-D-ribosyl)glycinamide from N(1)-(5-phospho-D-ribosyl)glycinamide (formate route)
Step 1 of 1: phosphoribosylglycinamide formyltransferase 2 (EC 6.3.1.21). Genes: purT (AWU65_00485, A0A163DCM1)
  N(1)-(5-phospho-beta-D-ribosyl)glycinamide + formate + ATP = N(2)-formyl-N(1)-(5-phospho-beta-D-ribosyl)glycinamide + ADP + phosphate + H(+) [RHEA:24829]

Sub-pathway: 5-amino-1-(5-phospho-D-ribosyl)imidazole from N(2)-formyl-N(1)-(5-phospho-D-ribosyl)glycinamide
Step 1 of 2: phosphoribosylformylglycinamidine synthase (EC 6.3.5.3). Genes: purS (AWU65_14230, A0A163K503), purL (AWU65_14240, A0A163K527)
  N(2)-formyl-N(1)-(5-phospho-beta-D-ribosyl)glycinamide + L-glutamine + ATP + H2O = 2-formamido-N(1)-(5-O-phospho-beta-D-ribosyl)acetamidine + L-glutamate + ADP + phosphate + H(+) [RHEA:17129]
Step 1 of 2: phosphoribosylformylglycinamidine synthase (EC 6.3.5.3); glutaminase (EC 3.5.1.2). Genes: purQ (AWU65_14235, A0A163K508)
  N(2)-formyl-N(1)-(5-phospho-beta-D-ribosyl)glycinamide + L-glutamine + ATP + H2O = 2-formamido-N(1)-(5-O-phospho-beta-D-ribosyl)acetamidine + L-glutamate + ADP + phosphate + H(+) [RHEA:17129]
  L-glutamine + H2O = L-glutamate + NH4(+) [RHEA:15889]
Step 2 of 2: phosphoribosylformylglycinamidine cyclo-ligase (EC 6.3.3.1). Genes: purM (AWU65_14250, A0A162EKL5)
  2-formamido-N(1)-(5-O-phospho-beta-D-ribosyl)acetamidine + ATP = 5-amino-1-(5-phospho-beta-D-ribosyl)imidazole + ADP + phosphate + H(+) [RHEA:23032]

Sub-pathway: 5-amino-1-(5-phospho-D-ribosyl)imidazole-4-carboxylate from 5-amino-1-(5-phospho-D-ribosyl)imidazole (N5-CAIR route)
Step 1 of 2: 5-(carboxyamino)imidazole ribonucleotide synthase (EC 6.3.4.18). Genes: purK (AWU65_14215, A0A163K4W6)
  5-amino-1-(5-phospho-beta-D-ribosyl)imidazole + hydrogencarbonate + ATP = 5-carboxyamino-1-(5-phospho-D-ribosyl)imidazole + ADP + phosphate + 2 H(+) [RHEA:19317]
Step 2 of 2: 5-(carboxyamino)imidazole ribonucleotide mutase (EC 5.4.99.18). Genes: purE (AWU65_14210, A0A163K4V5)
  5-carboxyamino-1-(5-phospho-D-ribosyl)imidazole + H(+) = 5-amino-1-(5-phospho-D-ribosyl)imidazole-4-carboxylate [RHEA:13193]

Sub-pathway: 5-amino-1-(5-phospho-D-ribosyl)imidazole-4-carboxamide from 5-amino-1-(5-phospho-D-ribosyl)imidazole-4-carboxylate
Step 1 of 2: phosphoribosylaminoimidazolesuccinocarboxamide synthase (EC 6.3.2.6). Genes: purC (AWU65_14225, A0A163K4Z1)
  5-amino-1-(5-phospho-D-ribosyl)imidazole-4-carboxylate + L-aspartate + ATP = (2S)-2-[5-amino-1-(5-phospho-beta-D-ribosyl)imidazole-4-carboxamido]succinate + ADP + phosphate + 2 H(+) [RHEA:22628]
Step 2 of 2: adenylosuccinate lyase (EC 4.3.2.2). Genes: AWU65_14220 (A0A163K4X7)
  (2S)-2-[5-amino-1-(5-phospho-beta-D-ribosyl)imidazole-4-carboxamido]succinate = 5-amino-1-(5-phospho-beta-D-ribosyl)imidazole-4-carboxamide + fumarate [RHEA:23920]
  N(6)-(1,2-dicarboxyethyl)-AMP = fumarate + AMP [RHEA:16853]

Sub-pathway: formate from 10-formyl-5,6,7,8-tetrahydrofolate
Step 1 of 1: formyltetrahydrofolate deformylase (EC 3.5.1.10). Genes: purU (AWU65_31510, A0A163FVN4)
  (6R)-10-formyltetrahydrofolate + H2O = (6S)-5,6,7,8-tetrahydrofolate + formate + H(+) [RHEA:19833]
